Pathway: Cobalamin transport and metabolism - Ornithinimicrobium faecis
KEGG pathway ofa04980
Organism: Ornithinimicrobium faecis (Prokaryotes > Bacteria > Actinomycetota > Ornithinimicrobium)
Genes are placed on KEGG's reference pathway by orthology. The organism may not use every step.
Class: Organismal Systems > Digestive system

Interactions and regulation (reference wiring, genes placed by orthology)
* Key: -> activation, -| inhibition, => induced expression, =| repressed expression, --- binding, -+- dissociation, ..> indirect effect, -/- lost interaction, ... state change.
* NF556_17265 [MMAB] -> Cob(II)alamin (binding/association)
* Cobamide coenzyme -> scpA/NF556_05640 [MUT]
* Cobamide coenzyme --- meaB
* meaB --- scpA/NF556_05640 [MUT]

Genes
* metH (NF556_03280): (GenBank) methionine synthase [K00548; EC 2.1.1.13]
* NF556_17265: cob(I)yrinic acid a,c-diamide adenosyltransferase [K00798; EC 2.5.1.17]
* NF556_05640: methylmalonyl-CoA mutase subunit beta [K01847; EC 5.4.99.2]
* scpA (NF556_05645): (GenBank) methylmalonyl-CoA mutase [K01847; EC 5.4.99.2]
* meaB (NF556_05650): GTPase [K07588; EC 3.6.5.-]
* meaB (NF556_17205): GTPase [K07588; EC 3.6.5.-]
